Organism: Vanilla planifolia
Source: MapMan bin assignment (PLAZA 5.0)

Genes assigned to this bin (1):
- HPP92_004334

MapMan bin: RNA biosynthesis > RNA polymerase III-dependent transcription > TFIIIb transcription factor complex > component BRF1
Identifier: 15.4.3.1
Parent bin: RNA biosynthesis > RNA polymerase III-dependent transcription > TFIIIb transcription factor complex
